# Amino acid metabolism > degradation > lysine > D-2-hydroxyglutarate dehydrogenase

Organism: Utricularia gibba
Source: MapMan bin assignment (PLAZA 5.0)

Genes assigned to this bin (1):
- unitig_899.g14634

Identifier: 4.2.4.4
Parent bin: Amino acid metabolism > degradation > lysine
